Organism: Helicobacter macacae MIT 99-5501. Proteins placed by automatic annotation (unreviewed entries).

Member: glucosamine-1-phosphate N-acetyltransferase (EC 2.3.1.157); UDP-N-acetylglucosamine diphosphorylase (EC 2.7.7.23). Genes: glmU (HMPREF2086_01636, V8C6Y9)
  alpha-D-glucosamine 1-phosphate + acetyl-CoA = N-acetyl-alpha-D-glucosamine 1-phosphate + CoA + H(+) [RHEA:13725]
  N-acetyl-alpha-D-glucosamine 1-phosphate + UTP + H(+) = UDP-N-acetyl-alpha-D-glucosamine + diphosphate [RHEA:13509]
Member: UDP-3-O-(3-hydroxymyristoyl)glucosamine N-acyltransferase (EC 2.3.1.191). Genes: lpxD (HMPREF2086_00785, V8C9G2)
  a UDP-3-O-[(3R)-3-hydroxyacyl]-alpha-D-glucosamine + a (3R)-hydroxyacyl-[ACP] = a UDP-2-N,3-O-bis[(3R)-3-hydroxyacyl]-alpha-D-glucosamine + holo-[ACP] + H(+) [RHEA:53836]

Pathway: LPS lipid A biosynthesis (bacterial outer membrane biogenesis) in Helicobacter macacae MIT 99-5501.
